Organism: Rattus norvegicus (translated from human by orthology)

Regulation collected from pathway and interaction resources:
A6HJQ8 acts on [this gene product] [PhosphoPoint, SPIKE; PMID 14743216, 17145710]
Signalling regulators without a cited paper, each activates [this gene product]: A0A8I6G5P0, Eif1, Eif1-ps8, Eif1a, Eif1ax, Eif5, Eif5b, Eif6, Rps6kb1 [Wang]
A0A0G2JSI8 regulates transcription of [this gene product] [HTRIdb; PMID 20610535]
Foxp3 regulates transcription of [this gene product] [HTRIdb; PMID 20554955]
Myc (Myc proto-oncogene protein) induces transcription of [this gene product] [ENCODE-proximal, TFactS; PMID 11085504]
Binding partners, no direction known: Rps10 [HINT, Wang; PMID 23636399, 25957688, 26155016, 27665925, 28723557, 28732596, 29143818, 29401259, 29875412, 31080011, 31160784, 32268098, 32680882, 32687489, 32744497, 32883864, 32908316, 32995777, 33009412, 33208940, 33289941, 33908345, 33961781, 35489072, 35732735, 36259929, 36951107, 37020024, 37733586, 37802027, 38227611, 38287194, 38641729]; Rps10l6 [HINT, Wang; PMID 23636399, 25957688, 26155016, 27665925, 28723557, 28732596, 29143818, 29401259, 29875412, 31080011, 31160784, 32268098, 32680882, 32687489, 32744497, 32883864, 32908316, 32995777, 33009412, 33208940, 33289941, 33908345, 33961781, 35489072, 35732735, 36259929, 36951107, 37020024, 37733586, 37802027, 38227611, 38287194, 38641729]; Rps11 [HINT, Wang; PMID 20951136, 35271311]; Rps24 [HINT, Wang; PMID 28723557]; Rps24l7 [HINT, Wang; PMID 28723557]; Rps27a [HINT, Wang; PMID 23636399, 25957688, 26155016, 27665925, 28723557, 28732596, 29143818, 29401259, 29875412, 31080011, 31160784, 32268098, 32680882, 32687489, 32744497, 32883864, 32908316, 32995777, 33009412, 33208940, 33289941, 33908345, 34516797, 35489072, 35732735, 36259929, 36321656, 36951107, 37020024, 37733586, 37802027, 38227611, 38287194, 38641729]

Target: A0A8I5ZX29
Identifier: A0A8I5ZX29